Organism: Mus musculus

Inferred computationally, by protein orthology, from the curated human pathway; names of forms and residue numbers follow that pathway's proteins.

Steps in order:

Reaction 1: HDAC1, 2 bind MTA1, 2, 3 and RBBP4,7
Inputs: 4 RBBP4,7 + 2 HDAC1,HDAC2 + 2 MTA1, MTA2, MTA3
Outputs: HDAC1, HDAC2:MTA1, MTA2, MTA3:RBBP4,RBBP7
Takes place in: nucleoplasm
Where:
  RBBP4,7 = any of Rbbp4, RBBP7
  HDAC1,HDAC2 = any of Hdac1, Hdac2
  MTA1, MTA2, MTA3 = any of Mta1, Mta2, MTA3
  HDAC1, HDAC2:MTA1, MTA2, MTA3:RBBP4,RBBP7 = complex of 4 RBBP4,7, 2 HDAC1,HDAC2, 2 MTA1, MTA2, MTA3
PMID: 27144666, 24554700, 25352341, 33283408, 33264611, 15920470, 18571423, 33264408, 27098840, 23791785, 16707490, 24920672, 35798615, 21047798, 38813086, 22398447, 23021223
Next: step 2, step 5

Reaction 2: PWWP2A, PWWP2B bind HDAC1,2:MTA1,MTA2,MTA3:RPPB4,RPPB7
Inputs: HDAC1, HDAC2:MTA1, MTA2, MTA3:RBBP4,RBBP7 + PWWP2A, PWWP2B
Outputs: HDAC1, HDAC2:MTA1,MTA2,MTA3:RBBP4,RBBP7:PWWP2A,PWWP2B
Takes place in: nucleoplasm
Where:
  PWWP2A, PWWP2B = any of PWWP2A, PWWP2B
  HDAC1, HDAC2:MTA1,MTA2,MTA3:RBBP4,RBBP7:PWWP2A,PWWP2B = complex of HDAC1, HDAC2:MTA1, MTA2, MTA3:RBBP4,RBBP7, PWWP2A, PWWP2B
PMID: 30228260, 35798615, 30327463

Reaction 3: GATAD2A is SUMOylated
Inputs: Gatad2a(1-633) + 2 SUMO1:C93-UBE2I
Outputs: 2 Ube2i + Gatad2a(1-633) {sumoylated lysine at 30, sumoylated lysine at 487}
Takes place in: nucleoplasm
Catalysed by: SUMO1:C93-UBE2I, SUMO transferase activity (active unit: Ube2i)
Where:
  SUMO1:C93-UBE2I = complex of UBE2I-G97-SUMO1, SUMO1-C93-UBE2I
  UBE2I-G97-SUMO1: with S-(glycyl)-L-cysteine (Cys-Gly) at 97
  SUMO1-C93-UBE2I: with S-(glycyl)-L-cysteine (Cys-Gly) at 93
PMID: 16738318, 35798615, 25796366, 30122475
Next: step 5

Reaction 4: GATAD2B is SUMOylated
Inputs: Gatad2b(1-593) + SUMO1:C93-UBE2I
Outputs: Ube2i + Gatad2b(1-593) {sumoylated lysine at 33}
Takes place in: nucleoplasm
Catalysed by: SUMO1:C93-UBE2I, SUMO transferase activity (active unit: Ube2i)
PMID: 16738318, 35798615, 25796366
Next: step 5

Reaction 5: MBD2, MBD3 and GATAD2A, GATAD2B bind core NuRD complex
Inputs: HDAC1, HDAC2:MTA1, MTA2, MTA3:RBBP4,RBBP7 + MBD2,MBD3 + SUMO1-GATAD2A, SUMO1-GATAD2B
Outputs: HDAC1, HDAC2:MTA1, MTA2, MTA3:RBBP4, RBBP7:MBD2, MBD3:GATAD2A, GATAD2B
Takes place in: nucleoplasm
Where:
  MBD2,MBD3 = any of MBD2, MBD3
  SUMO1-GATAD2A, SUMO1-GATAD2B = any of Gatad2b(1-593) {sumoylated lysine at 33}, Gatad2a(1-633) {sumoylated lysine at 30, sumoylated lysine at 487}
  HDAC1, HDAC2:MTA1, MTA2, MTA3:RBBP4, RBBP7:MBD2, MBD3:GATAD2A, GATAD2B = complex of HDAC1, HDAC2:MTA1, MTA2, MTA3:RBBP4,RBBP7, MBD2,MBD3, SUMO1-GATAD2A, SUMO1-GATAD2B
PMID: 30828972, 33283408, 23361464, 23239876, 30228260, 33264611, 24307175, 24385926, 27117189, 16415179, 31626804, 27235397, 16428440, 12183469, 29567833, 15516265, 35798615, 27732854, 25123934, 21490301, 25753662, 30327463, 30980593, 29063705
Next: step 7, step 8, step 6

Reaction 6: MBD3L1 binds MBD2 NuRD core complex
Inputs: HDAC1,HDAC2:MTA1,MTA2,MTA3:RBBP4,BBP7:MBD2:GATAD2A,GATAD2B + MBD3L1
Outputs: MBD3L1:HDAC1,HDAC2:MTA1,MTA2,MTA3:RBBP4,RBBP7:MBD2:GATAD2A,GATAD2B
Takes place in: nucleoplasm
Where:
  HDAC1,HDAC2:MTA1,MTA2,MTA3:RBBP4,BBP7:MBD2:GATAD2A,GATAD2B = complex of HDAC1, HDAC2:MTA1, MTA2, MTA3:RBBP4,RBBP7, SUMO1-GATAD2A, SUMO1-GATAD2B, MBD2
  MBD3L1:HDAC1,HDAC2:MTA1,MTA2,MTA3:RBBP4,RBBP7:MBD2:GATAD2A,GATAD2B = complex of HDAC1,HDAC2:MTA1,MTA2,MTA3:RBBP4,BBP7:MBD2:GATAD2A,GATAD2B, MBD3L1
PMID: 15456747, 15701600, 12504854

Reaction 7: MBD3L2 binds MBD3 NuRD core complex
Inputs: HDAC1,HDAC2:MTA1,MTA2,MTA3:RBBP4,BBP7:MBD3:GATAD2A,GATAD2B + MBD3L2
Outputs: MBD3L2:HDAC1,HDAC2:MTA1,MTA2,MTA3:RBBP4,RBBP7:MBD3:GATAD2A,GATAD2B
Takes place in: nucleoplasm
Where:
  HDAC1,HDAC2:MTA1,MTA2,MTA3:RBBP4,BBP7:MBD3:GATAD2A,GATAD2B = complex of MBD3, HDAC1, HDAC2:MTA1, MTA2, MTA3:RBBP4,RBBP7, SUMO1-GATAD2A, SUMO1-GATAD2B
  MBD3L2:HDAC1,HDAC2:MTA1,MTA2,MTA3:RBBP4,RBBP7:MBD3:GATAD2A,GATAD2B = complex of HDAC1,HDAC2:MTA1,MTA2,MTA3:RBBP4,BBP7:MBD3:GATAD2A,GATAD2B, MBD3L2
PMID: 15456747, 15701600, 12504854

Reaction 8: CHD and CDK2AP subunits are recruited to NuRD
Inputs: CDK2AP1,CDK2AP2 + HDAC1, HDAC2:MTA1, MTA2, MTA3:RBBP4, RBBP7:MBD2, MBD3:GATAD2A, GATAD2B + CHD3, CHD4, CHD5
Outputs: NuRD
Takes place in: nucleoplasm
Where:
  CDK2AP1,CDK2AP2 = any of Cdk2ap1, Cdk2ap2
  CHD3, CHD4, CHD5 = any of CHD3, CHD4, CHD5
  NuRD = complex of CDK2AP1,CDK2AP2, HDAC1, HDAC2:MTA1, MTA2, MTA3:RBBP4, RBBP7:MBD2, MBD3:GATAD2A, GATAD2B, CHD3, CHD4, CHD5
PMID: 33283408, 28977666, 27117189, 34725129, 20523938, 38081975, 24419087, 27806305, 31626804, 24252660, 19927129, 35798615, 31253978, 37190088, 29063705
Leads on, in another pathway, to: PHF6 binds NuRD; NuRD binds Ikaros family member proteins

Genes (sub-pathways included) (69): Cdk2ap1, Cdk2ap2, Chd3, Chd4, Chd5, Gatad2a, Gatad2b, H2ab1, H2ab2, H2ab3, H2ac1, H2ac10, H2ac11, H2ac12, H2ac13, H2ac15, H2ac20, H2ac22, H2ac23, H2ac4, H2ac6, H2ac7, H2ac8, H2aj, H2ax, H2az2, H2bc1, H2bc12, H2bc18, H2bc21, H2bc22, H2bc26, H2bc27, H2bc3, H2bc4, H2bc7, H2bc9, H3-3a, H3c1, H3c2, H4c1, Hdac1, Hdac2, Hist1h2ap, Hist2h2aa1, Ikzf1, Ikzf2, Ikzf3, Mbd2, Mbd3, Mbd3l1, Mbd3l2, Mta1, Mta2, Mta3, Nr2c2, Nr2f2, Phf6, Pwwp2a, Pwwp2b, Rbbp4, Rbbp7, Sumo1, Ube2i, Zfp532, Zfp592, Zfp687, Zfp827, Zmynd8

Pathway: NuRD complex assembly
Reactome R-MMU-9937850

Part of: CHD3, CHD4, CHD5 subfamily
Sub-pathways:
- Interaction of NuRD complexes with transcription factors

PMID: 38971208, 30008319, 9804427, 34725129, 25825869, 15189737, 38081975, 27806305, 32251276, 9885572, 16428440, 31491387, 10444591, 37190088